Steroid degradation - Pseudomonas juntendi
KEGG pathway pju00984
Organism: Pseudomonas juntendi (Prokaryotes > Bacteria > other Gammaproteobacteria > Pseudomonas)
Genes are placed on KEGG's reference pathway by orthology. The organism may not use every step.
Class: Metabolism > Xenobiotics biodegradation and metabolism

## Reactions
3-[(3aS,4S,5R,7aS)-5-Hydroxy-7a-methyl-1-oxooctahydro-1H-inden-4-yl]-3-oxopropanoyl-CoA => Acetyl-CoA + (3aS,4S,5R,7aS)-5-Hydroxy-7a-methyl-1-oxooctahydro-1H-indene-4-carboxyl-CoA. 3-[(3aS,4S,5R,7aS)-5-Hydroxy-7a-methyl-1-oxooctahydro-1H-inden-4-yl]-3-oxopropanoyl-CoA + CoA <=> (3aS,4S,5R,7aS)-5-Hydroxy-7a-methyl-1-oxooctahydro-1H-indene-4-carboxyl-CoA + Acetyl-CoA (R13479, EC 2.3.1.16). Catalysed by acetyl-CoA acyltransferase: fadA (L1P09_07885).
9-Carboxy-6-methyl-3,7-dioxononanoyl-CoA => Acetyl-CoA + 7-Carboxy-4-methyl-5-oxoheptanoyl-CoA. 9-Carboxy-6-methyl-3,7-dioxononanoyl-CoA + CoA <=> 7-Carboxy-4-methyl-5-oxoheptanoyl-CoA + Acetyl-CoA (R13483, EC 2.3.1.16). Catalysed by acetyl-CoA acyltransferase: fadA.
3,24-Dioxocholest-4-en-26-oyl-CoA => Propanoyl-CoA + 3-Oxochol-4-en-24-oyl-CoA. 3,24-Dioxocholest-4-en-26-oyl-CoA + CoA <=> 3-Oxochol-4-en-24-oyl-CoA + Propanoyl-CoA (R13467, EC 2.3.1.16). Catalysed by acetyl-CoA acyltransferase: fadA.
3,22-Dioxochol-4-en-24-oyl-CoA => Acetyl-CoA + 3-Oxopregnene-20-carboxyl-CoA. 3,22-Dioxochol-4-en-24-oyl-CoA + CoA <=> 3-Oxopregnene-20-carboxyl-CoA + Acetyl-CoA (R13471, EC 2.3.1.16). Catalysed by acetyl-CoA acyltransferase: fadA.
